# External stimuli response > symbiont > symbiosis signalling pathway > LysM receptor kinase (NFR5/NFP)

Organism: Trochodendron aralioides
Source: MapMan bin assignment (PLAZA 5.0)

Genes assigned to this bin (3):
- TAR628G1589
- TAR362G1029
- TAR376G0295

Identifier: 26.10.1.2
Parent bin: External stimuli response > symbiont > symbiosis signalling pathway
